Glycolate biosynthesis in Marinobacter nauticus VT8

Class: Organic acid metabolism. Proteins placed by automatic annotation (unreviewed entries).

Sub-pathway: glycolate from 2-phosphoglycolate
Step 1 of 1: phosphoglycolate phosphatase (EC 3.1.3.18). Genes: gph (Maqu_3516, A1U6G7)
  2-phosphoglycolate + H2O = glycolate + phosphate [RHEA:14369]
